# Homologous recombination - Sordaria macrospora
KEGG pathway smp03440
Organism: Sordaria macrospora (Eukaryotes > Fungi > Ascomycetes > Sordariomycetes)
The steps and any description are KEGG's general ones. This genome's genes are matched to them by orthology.
Class: Genetic Information Processing > Replication and repair

[Interactions and regulation (reference wiring, genes placed by orthology)]
* putative_rad50 binds putative_mre11.

[Genes]
* putative_rad50 (SMAC_00184): putative RAD50 protein [K10866; EC 3.6.-.-]
* putative_mre11 (SMAC_00050): putative MRE11 protein [K10865]
* SMAC_06685: uncharacterized protein [K04728; EC 2.7.11.1]
* SMAC_03049: uncharacterized protein [K10881]
* putative_rad57 (SMAC_02455): putative RAD57 protein [K10958]
* putative_rfa1 (SMAC_03113): putative RFA1 protein [K07466]
* putative_rfa2 (SMAC_04802): putative RFA2 protein [K10739]
* SMAC_07030: uncharacterized protein [K10740]
* putative_rad51 (SMAC_04277): putative RAD51 protein [K04482]
* putative_rad52 (SMAC_07845): putative RAD52 protein [K10873]
* putative_rad54 (SMAC_03537): putative RAD54 protein [K10875; EC 5.6.2.-]
* SMAC_07548: uncharacterized protein [K02327; EC 2.7.7.7]
* SMAC_02613: uncharacterized protein [K02328]
* SMAC_01838: uncharacterized protein [K03504]
* SMAC_07259: uncharacterized protein [K03505]
* putative_top3 (SMAC_00168): putative TOP3 protein [K03165; EC 5.6.2.1]
* putative_mus81 (SMAC_05189): putative MUS81 protein [K08991; EC 3.1.22.-]
* SMAC_04213: uncharacterized protein [K10882; EC 3.1.22.-]
